Organism: Acer truncatum
Source: MapMan bin assignment (PLAZA 5.0)

Genes assigned to this bin (2):
- Atru.chr12.808
- Atru.chr5.289

MapMan bin: Photosynthesis > calvin cycle > transketolase
Identifier: 1.2.7
Parent bin: Photosynthesis > calvin cycle
